Organism: Mus musculus (translated from human by orthology)

Regulation collected from pathway and interaction resources:
Kpna2 (Importin subunit alpha-1) inhibits [this gene product] [HINT, HPRD, HuRI, IntAct, SIGNOR; PMID 35271311, 11114884, 32296183, 26942677]
Ramac (RNA guanine-N7 methyltransferase activating subunit) activates [this gene product] [HINT, HuRI, IntAct, SIGNOR; PMID 27422871, 33961781, 30021884, 32296183]
Ramacl activates [this gene product] [HINT, HuRI, IntAct, SIGNOR; PMID 27422871, 33961781, 30021884, 32296183]
Cdk1 (Cyclin-dependent kinase 1) activates [this gene product] [PhosphoSite, SIGNOR, Sparser, iPTMnet; PMID 26942677, 27317694, 27791484]
Hif1a (Hypoxia-inducible factor 1-alpha) regulates transcription of [this gene product] [HTRIdb; PMID 19828020]
Phosphorylation at Ser64 by Cdk1 [PhosphoSite, SIGNOR, Sparser; PMID 26942677, 27317694, 27791484]
Binding partners, no direction known: Kpna6 [HINT, HuRI, IntAct; PMID 33961781, 35271311, 32296183]

Target: Rnmt
Identifier: Q9D0L8
Protein name: mRNA cap guanine-N(7) methyltransferase